EMBL GEMs Isosphaera pallida ATCC 43644: genome-scale metabolic model of Isosphaera pallida ATCC 43644
Built automatically with CarveMe from the RefSeq genome (Machado et al. 2018, PMID 30192979).

The model has 1392 reactions, 1031 metabolites and 597 genes. Metabolites by compartment: cytosol 789, periplasm 131, extracellular space 111.
The model file names no subsystems; reactions are grouped by the subsystem or pathway that their identifiers have in BiGG, VMH, KEGG or MetaCyc, so a group may be only a fragment of its pathway.

Subsystems (reactions, genes):
- Cofactor and Prosthetic Group Biosynthesis: 113, 94
- Exchange and demand reactions: 113, 0
- Cell Envelope Biosynthesis: 109, 34
- Glycerophospholipid metabolism: 104, 12
- Transport, Inner Membrane: 101, 21
- Nucleotide Salvage Pathway: 79, 42
- Alternate Carbon Metabolism: 76, 67
- Lipopolysaccharide Biosynthesis / Recycling: 54, 27
- Transport: 52, 27
- Membrane Lipid Metabolism: 44, 22
- Transport, extracellular: 39, 15
- Transport, Outer Membrane Porin: 36, 1
- Arginine and proline metabolism: 30, 24
- Purine and Pyrimidine Biosynthesis: 22, 22
- Glycolysis / Gluconeogenesis: 22, 31
- Methionine Metabolism: 20, 11
- Tyrosine, Tryptophan, and Phenylalanine Metabolism: 19, 25
- Reactions with no subsystem: 18, 12
- Inorganic Ion Transport and Metabolism: 18, 16
- Valine, leucine, and isoleucine metabolism: 15, 14
- Threonine and Lysine Metabolism: 13, 12
- Pentose phosphate pathway: 13, 10
- Folate Metabolism: 13, 12
- Pyruvate metabolism: 11, 13
- Histidine metabolism: 11, 13
- Citric Acid Cycle: 10, 12
- Cysteine Metabolism: 10, 14
- Vitamins and Cofactor Biosynthesis: 10, 8
- Membrane Metabolism: 9, 3
- 4 hydroxyphenylacetate catabolism: 8, 6
- Nitrogen metabolism: 8, 5
- Transport, Outer Membrane: 8, 1
- Glycine and Serine Metabolism: 8, 11
- Amino acids and related molecules: 7, 6
- Alanine and Aspartate Metabolism: 7, 12
- Carbohydrates and related molecules: 7, 4
- Oxidative Phosphorylation: 7, 11
- Lysine metabolism: 6, 4
- Aromatic Compounds Degradation, B Ketoadipate pathway: 5, 3
- NAD Metabolism: 5, 4
- Energy Metabolism: 4, 4
- Glutamate metabolism: 4, 6
- Glycine, serine, alanine, and threonine metabolism: 4, 4
- Glycolysis: 3, 2
- Aromatic Acid Breakdown: 3, 2
- Murein Recycling: 3, 1
- Fatty Acid Degradation: 3, 3
- Riboflavin metabolism: 3, 2
- Nucleotide Metabolism: 3, 3
- Amino Acid Metabolism: 3, 4
- Redox Metabolism: 3, 3
- Methylglyoxal Metabolism: 3, 4
- Folate biosynthesis: 3, 2
- Fatty acid activation: 3, 1
- Fatty Acid Metabolism: 3, 0
- Fructose and mannose metabolism: 3, 2
- Central Metabolism: 3, 6
- TCA cycle: 3, 4
- Glucan Metabolism: 3, 1
- Anaplerotic Reactions: 3, 2
- Lipids: 2, 1
- Glycerolipid metabolism: 2, 2
- Sulfur metabolism: 2, 1
- Glycine, serine and threonine metabolism: 2, 1
- Polyprenyl Metabolism: 2, 1
- Phosphate and sulfur: 2, 0
- Glyoxylate and dicarboxylate metabolism: 2, 4
- Glyoxylate Metabolism: 2, 2
- Tyrosine metabolism: 2, 3
- Biomass and maintenance functions: 2, 3
- Gluconeogenesis: 2, 1
- Pyrimidine metabolism: 2, 2
- Benzoate degradation: 1, 1
- Thiamine metabolism: 1, 1
- Coenzymes and prosthetic groups: 1, 1
- Purine metabolism (De novo): 1, 2
- IMP Biosynthesis: 1, 2
- Stickland Reaction: 1, 1
- Alternate Carbon and Nitrogen source, Amines and Polyamines Metabolism: 1, 1
- Aromatic Compound degradation: 1, 1
- Other Amino Acid Metabolism: 1, 0
- Other function: 1, 0
- Cellulose Metabolism: 1, 1
- Fatty acid synthesis: 1, 0
- Wood Ljungadhl Pathway: 1, 1
- Iron uptake and metabolism: 1, 0
- Membrane bioenergetics: 1, 0
- Putative Transporters: 1, 0
- Galactose metabolism: 1, 1
- One carbon pool by folate: 1, 2
- Calvin cycle/Pentose phosphate pathway: 1, 0
- Glutathione metabolism: 1, 2
- Butanoate metabolism: 1, 1
- Citrate cycle (TCA cycle): 1, 1
- Respiratory chain: 1, 1
- 1 2 Propanediol Catabolism: 1, 1
- Starch and sucrose metabolism: 1, 0
- Nicotinate and nicotinamide metabolism: 1, 1
- Purine metabolism: 1, 1
- Other: 1, 0
- Photorespiration/Glyoxylate Degredation: 1, 0
- Propanoate metabolism: 1, 2
- Respiration: 1, 1
- Vitamin B6 metabolism: 1, 2
- Pyridoxine Metabolism: 1, 1
- Nucleotides: 1, 1
- Secondary transporters: 1, 0
- Cofactor Metabolism: 1, 0
- Alanine, aspartate and glutamate metabolism: 1, 1
- Oxidoreduction of electron transfer metabolites: 1, 1
- Sulfur Cysteine and methionine metabolism: 1, 1
- Lipopolysaccharide biosynthesis: 1, 1
- Cofactor and Prosthetic Group Metabolism: 1, 3
- Nucleotide interconversion: 1, 0
- Tryptophan metabolism: 1, 2
- Aminosugar metabolism: 1, 1
- Nucleotides and nucleic acids: 1, 0

Biomass reaction Biomass reaction: 0.000215957 10-Formyltetrahydrofolate + 0.497466 L-Alanine + 0.000215957 S-Adenosyl-L-methionine + 0.286451 L-Arginine + 0.233442 L-Asparagine + 0.233442 L-Aspartate + 52.4155 ATP + 0.00504062 Calcium + 0.00504062 Chloride + 0.000557809 Coenzyme A + 9.68419e-05 Co2+ + 0.129292 CTP + 0.000686609 Cu2+ + 0.0886878 L-Cysteine + 0.0253397 DATP + 0.0261638 DCTP + 0.0261638 DGTP + 0.0253397 DTTP + 0.000215957 Flavin adenine dinucleotide oxidized + 0.00650293 Fe2+ + 0.00756142 Fe3+ + 0.254849 L-Glutamine + 0.254849 L-Glutamate + 0.59329 Glycine + 0.208303 GTP + 47.0666 H2O + 0.0917461 L-Histidine + 0.281354 L-Isoleucine + 0.189029 Potassium + 0.436303 L-Leucine + 0.332324 L-Lysine + 0.148832 L-Methionine + 0.00840103 Magnesium + 0.000215957 5,10-Methylenetetrahydrofolate + 0.000669178 Mn2+ + 9.68419e-05 Menaquinol 8 + 0.00177318 Nicotinamide adenine dinucleotide + 0.000432883 Nicotinamide adenine dinucleotide phosphate + 0.179414 L-Phenylalanine + 0.214074 L-Proline + 0.000215957 Pyridoxal 5'-phosphate + 0.000215957 Riboflavin + 0.208977 L-Serine + 0.004201 Sulfate + 0.000215957 5,6,7,8-Tetrahydrofolate + 0.000215957 Thiamine diphosphate + 0.245675 L-Threonine + 0.0550478 L-Tryptophan + 0.133541 L-Tyrosine + 0.0968419 Undecaprenyl-diphospho-N-acetylmuramoyl-(N-acetylglucosamine)-L-ala-D-glu-meso-2,6-diaminopimeloyl-D-ala-D-ala + 0.139553 UTP + 0.409798 L-Valine + 0.000330231 Zinc => 52.2462 ADP + 52.2462 H+ + 52.242 Phosphate + 0.749462 Diphosphate